One subsystem of phaeogem Pleurocladia lacustris, a genome-scale metabolic model of Pleurocladia lacustris: 6 reactions and 37 genes.

1. 2-Phospho-D-glycerate hydro-lyase
   2-phospho-D-glycerate <=> phosphoenolpyruvate + H2O  (cytosol)
   Genes: (P_lacustris_contig991_16208_1) or (P_lacustris_contig229_6821_1) or (P_lacustris_contig1355_2513_1)

2. ATP:pyruvate O2-phosphotransferase
   H+ + phosphoenolpyruvate + ADP => pyruvate + ATP  (cytosol)
   Genes: (P_lacustris_contig344_9202_1) or (P_lacustris_contig63_12860_1) or (P_lacustris_contig367_9528_1) or (P_lacustris_contig637_12926_1) or (P_lacustris_contig637_12925_1)

3. 2-Phospho-D-glycerate 2,3-phosphomutase
   2-phospho-D-glycerate <=> 3-phospho-D-glycerate  (cytosol)
   Genes: (P_lacustris_contig472_10974_1) or (P_lacustris_contig272_8088_1) or (P_lacustris_contig321_8885_1) or (P_lacustris_contig470_10953_1) or (P_lacustris_contig672_13335_1) or (P_lacustris_contig213_6268_1) or (P_lacustris_contig23_6862_1) or (P_lacustris_contig2376_7121_1) or (P_lacustris_contig827_14814_1)

4. ATP:3-phospho-D-glycerate 1-phosphotransferase
   3-phospho-D-glycerate + ATP <=> 3-phospho-D-glyceroyl phosphate + ADP  (cytosol)
   Genes: (P_lacustris_contig1932_5417_1) or (P_lacustris_contig1553_3658_1) or (P_lacustris_contig550_11933_1) or (P_lacustris_contig469_10919_1) or (P_lacustris_contig430_10430_1) or (P_lacustris_contig307_8621_1) or (P_lacustris_contig52_11597_1) or (P_lacustris_contig307_8621_1 and P_lacustris_contig550_11933_1) or (P_lacustris_contig1020_287_1 and P_lacustris_contig1932_5417_1 and P_lacustris_contig648_13051_1) or (P_lacustris_contig1020_287_1) or (P_lacustris_contig76_14199_1) or (P_lacustris_contig648_13051_1)

5. D-Glyceraldehyde-3-phosphate:NAD+ oxidoreductase(phosphorylating)
   D-glyceraldehyde 3-phosphate + phosphate + NAD+ <=> H+ + 3-phospho-D-glyceroyl phosphate + NADH  (cytosol)
   Genes: (P_lacustris_contig370_9589_1) or (P_lacustris_contig1279_2009_1) or (P_lacustris_contig224_6643_1) or (P_lacustris_contig1031_361_1) or (P_lacustris_contig572_12183_1) or (P_lacustris_contig370_9589_1 and P_lacustris_contig2217_6588_1) or (P_lacustris_contig370_9588_1) or (P_lacustris_contig2217_6588_1) or (P_lacustris_contig1031_362_1)

6. D-Glyceraldehyde-3-phosphate ketol-isomerase
   D-glyceraldehyde 3-phosphate <=> glycerone phosphate  (cytosol)
   Genes: (P_lacustris_contig216_6355_1) or (P_lacustris_contig2_5689_1) or (P_lacustris_contig370_9589_1) or (P_lacustris_contig572_12183_1) or (P_lacustris_contig1020_287_1 and P_lacustris_contig1932_5417_1 and P_lacustris_contig648_13051_1) or (P_lacustris_contig307_8621_1 and P_lacustris_contig550_11933_1)

Genes: P_lacustris_contig991_16208_1, P_lacustris_contig229_6821_1, P_lacustris_contig1355_2513_1, P_lacustris_contig472_10974_1, P_lacustris_contig272_8088_1, P_lacustris_contig321_8885_1, P_lacustris_contig470_10953_1, P_lacustris_contig672_13335_1, P_lacustris_contig213_6268_1, P_lacustris_contig23_6862_1, P_lacustris_contig2376_7121_1, P_lacustris_contig827_14814_1, P_lacustris_contig370_9589_1, P_lacustris_contig1279_2009_1, P_lacustris_contig224_6643_1, P_lacustris_contig1031_361_1, P_lacustris_contig572_12183_1, P_lacustris_contig2217_6588_1, P_lacustris_contig370_9588_1, P_lacustris_contig1031_362_1, P_lacustris_contig344_9202_1, P_lacustris_contig63_12860_1, P_lacustris_contig367_9528_1, P_lacustris_contig637_12926_1, P_lacustris_contig637_12925_1, P_lacustris_contig1932_5417_1, P_lacustris_contig1553_3658_1, P_lacustris_contig550_11933_1, P_lacustris_contig469_10919_1, P_lacustris_contig430_10430_1, P_lacustris_contig307_8621_1, P_lacustris_contig52_11597_1, P_lacustris_contig1020_287_1, P_lacustris_contig648_13051_1, P_lacustris_contig76_14199_1, P_lacustris_contig216_6355_1, P_lacustris_contig2_5689_1

Subsystem: glycerol degradation to butanol